A KEGG organism pathway
Organism: Trichosurus vulpecula (common brushtail) (Eukaryotes > Animals > Mammals > other Metatheria)
Derived from the reference map by orthology, which does not show that the pathway is active here.

[Reaction sequence 1]
1. Palmitoyl-CoA => 3-Dehydrosphinganine. Palmitoyl-CoA + L-Serine <=> 3-Dehydrosphinganine + CoA + CO2 (R01281, EC 2.3.1.50). Catalysed by serine palmitoyltransferase: SPTLC2 (118828185), SPTLC1 (118831610), SPTLC3 (118841706).
2. 3-Dehydrosphinganine => Sphinganine. Sphinganine + NADP+ <=> 3-Dehydrosphinganine + NADPH + H+ (R02978, EC 1.1.1.102). Catalysed by 3-dehydrosphinganine reductase: KDSR (118851499).
3. Sphinganine => Dihydroceramide. Acyl-CoA + Sphinganine <=> CoA + Dihydroceramide (R06517, EC 2.3.1.291, 2.3.1.297, 2.3.1.298, 2.3.1.299). Catalysed by sphingoid base N-stearoyltransferase: CERS1 (118856602); sphingoid base N-palmitoyltransferase: CERS6 (118838894), CERS5 (118851728); very-long-chain ceramide synthase / ultra-long-chain ceramide synthase: CERS3 (118830009).
4. Dihydroceramide => N-Acylsphingosine. Dihydroceramide + 2 Ferrocytochrome b5 + Oxygen + 2 H+ <=> N-Acylsphingosine + 2 Ferricytochrome b5 + 2 H2O (R06519, EC 1.14.19.17). Catalysed by sphingolipid 4-desaturase/C4-monooxygenase: DEGS2 (118843780), DEGS1 (118846622), 118850605.
5. N-Acylsphingosine => Sphingosine. N-Acylsphingosine + H2O <=> Fatty acid + Sphingosine (R01494, EC 3.5.1.23). Catalysed by alkaline ceramidase: ACER2 (118831966), ACER1 (118849480); acid ceramidase: ASAH1 (118854072); neutral ceramidase: ASAH2 (118829431).

[Reaction sequence 2]
1. N-Acylsphingosine => Glucosylceramide. UDP-glucose + N-Acylsphingosine <=> UDP + Glucosylceramide (R01497, EC 2.4.1.80). Catalysed by ceramide glucosyltransferase: UGCG (118834313).
2. Glucosylceramide => Lactosylceramide. Glucosylceramide + UDP-alpha-D-galactose <=> Lactosylceramide + UDP (R03354, EC 2.4.1.274). Catalysed by beta-1,4-galactosyltransferase 6: B4GALT6 (118834294); beta-1,4-galactosyltransferase 5: B4GALT5 (118843009).

[Reaction sequence 3]
1. Sphingosine => Sphingosine 1-phosphate. Sphingosine + ATP <=> Sphingosine 1-phosphate + ADP (R01926, EC 2.7.1.91). Catalysed by sphingosine kinase: SPHK2 (118837756), SPHK1 (118845647).
2. Sphingosine 1-phosphate => Ethanolamine phosphate. Sphingosine 1-phosphate <=> Ethanolamine phosphate + Hexadecenal (R06516, EC 4.1.2.27). Catalysed by sphinganine-1-phosphate aldolase: SGPL1 (118828522).

[Reaction sequence 4]
1. N-Acylsphingosine => Galactosylceramide. UDP-alpha-D-galactose + N-Acylsphingosine <=> UDP + Galactosylceramide (R01500, EC 2.4.1.47). Catalysed by ceramide galactosyltransferase: UGT8 (118852811).
2. Galactosylceramide => Sulfatide. 3'-Phosphoadenylyl sulfate + Galactosylceramide <=> Adenosine 3',5'-bisphosphate + Sulfatide (R04017, EC 2.8.2.11). Catalysed by galactosylceramide sulfotransferase: 118834601.
3. New starting compound: 1-Alkyl-2-acylglycerol => Galactosyl-1-alkyl-2-acylglycerol. 1-Alkyl-2-acylglycerol + UDP-alpha-D-galactose <=> Galactosyl-1-alkyl-2-acylglycerol + UDP (R10804, EC 2.4.1.47). Catalysed by ceramide galactosyltransferase: UGT8.
4. Galactosyl-1-alkyl-2-acylglycerol => Seminolipid. 3'-Phosphoadenylyl sulfate + Galactosyl-1-alkyl-2-acylglycerol <=> Adenosine 3',5'-bisphosphate + Seminolipid (R10805, EC 2.8.2.11). Catalysed by galactosylceramide sulfotransferase: 118834601.

[Further reactions]
- Dihydroceramide => Sphinganine. Dihydroceramide + H2O <=> Fatty acid + Sphinganine (R06518, EC 3.5.1.23). Catalysed by dihydroceramidase: ACER3 (118837825); acid ceramidase: ASAH1; neutral ceramidase: ASAH2.
- Sphinganine => Sphinganine 1-phosphate. ATP + Sphinganine <=> ADP + Sphinganine 1-phosphate (R02976, EC 2.7.1.91). Catalysed by sphingosine kinase: SPHK2, SPHK1.
- Sphinganine 1-phosphate => Ethanolamine phosphate. Sphinganine 1-phosphate <=> Ethanolamine phosphate + Hexadecanal (R02464, EC 4.1.2.27). Catalysed by sphinganine-1-phosphate aldolase: SGPL1.
- Sphinganine 1-phosphate => Sphinganine. Sphinganine 1-phosphate + H2O <=> Sphinganine + Orthophosphate (R06520, EC 3.1.3.4). Catalysed by phospholipid phosphatase: PLPP3 (118846065), PLPP1 (118851412), PLPP2 (118852682); sphingosine-1-phosphate phosphatase 1: SGPP1 (118828521); sphingosine-1-phosphate phosphotase 2: SGPP2 (118848235).
- Phytoceramide => Phytosphingosine. Phytoceramide + H2O <=> Fatty acid + Phytosphingosine (R06528, EC 3.5.1.23). Catalysed by acid ceramidase: ASAH1; neutral ceramidase: ASAH2.
- N-Acylsphingosine => Ceramide 1-phosphate. ATP + N-Acylsphingosine <=> ADP + Ceramide 1-phosphate (R01495, EC 2.7.1.138). Catalysed by ceramide kinase: CERK (118850646).
- Ceramide 1-phosphate => N-Acylsphingosine. Ceramide 1-phosphate + H2O <=> N-Acylsphingosine + Orthophosphate (R06522, EC 3.1.3.4). Catalysed by phospholipid phosphatase: PLPP3, PLPP1, PLPP2; sphingosine-1-phosphate phosphatase 1: SGPP1; sphingosine-1-phosphate phosphotase 2: SGPP2.
- Galactosylceramide => N-Acylsphingosine. Galactosylceramide + H2O <=> D-Galactose + N-Acylsphingosine (R03617, EC 3.2.1.46). Catalysed by galactosylceramidase: GALC (118829328).
- Sphingomyelin => N-Acylsphingosine. Sphingomyelin + H2O <=> N-Acylsphingosine + Choline phosphate (R02541, EC 3.1.4.12). Catalysed by sphingomyelin phosphodiesterase: SMPD1 (118839606); sphingomyelin phosphodiesterase 2: SMPD2 (118858699); sphingomyelin phosphodiesterase 3: SMPD3 (118843932); sphingomyelin phosphodiesterase 4: SMPD4 (118830671); ectonucleotide pyrophosphatase/phosphodiesterase family member 7: 118832111, ENPP7 (118845365).
- N-Acylsphingosine <=> Sphingomyelin. N-Acylsphingosine + Phosphatidylcholine <=> Sphingomyelin + 1,2-Diacyl-sn-glycerol (R08969, EC 2.7.8.27). Catalysed by sphingomyelin synthase / ceramide phosphoethanolamine synthase / phosphatidylethanolamine phospholipase C: SGMS1 (118829068), SGMS2 (118854224).
- N-Acylsphingosine => Ceramide phosphoethanolamine. Phosphatidylethanolamine + N-Acylsphingosine <=> Ceramide phosphoethanolamine + 1,2-Diacyl-sn-glycerol (R13541, EC 2.7.8.48). Catalysed by sphingomyelin synthase / ceramide phosphoethanolamine synthase / phosphatidylethanolamine phospholipase C: SGMS1, SGMS2; ceramide phosphoethanolamine synthase / phosphatidylethanolamine phospholipase C: SAMD8 (118828649).
- Digalactosylceramide => Galactosylceramide. Digalactosylceramide + H2O <=> Galactosylceramide + D-Galactose (R04019, EC 3.2.1.22). Catalysed by alpha-galactosidase: GLA (118832779).
- Sulfatide => Galactosylceramide. Sulfatide + H2O <=> Galactosylceramide + Sulfate (R04856, EC 3.1.6.8). Catalysed by arylsulfatase A: ARSA (118851947).
- Digalactosylceramide => Digalactosylceramide sulfate. 3'-Phosphoadenylyl sulfate + Digalactosylceramide <=> Adenosine 3',5'-bisphosphate + Digalactosylceramide sulfate (R05105, EC 2.8.2.11). Catalysed by galactosylceramide sulfotransferase: 118834601.
- Sphingosine => N-Acylsphingosine. Acyl-CoA + Sphingosine <=> CoA + N-Acylsphingosine (R01496, EC 2.3.1.291, 2.3.1.297, 2.3.1.298, 2.3.1.299). Catalysed by sphingoid base N-stearoyltransferase: CERS1; sphingoid base N-palmitoyltransferase: CERS6, CERS5; very-long-chain ceramide synthase / ultra-long-chain ceramide synthase: CERS3.
- Sphingosine => Psychosine. UDP-alpha-D-galactose + Sphingosine <=> UDP + Psychosine (R01928, EC 2.4.1.47). Catalysed by ceramide galactosyltransferase: UGT8.
- Psychosine => Sphingosine. Psychosine + H2O <=> D-Galactose + Sphingosine (R13179, EC 3.2.1.46). Catalysed by galactosylceramidase: GALC.
- Glucosylceramide => N-Acylsphingosine. Glucosylceramide + H2O <=> D-Glucose + N-Acylsphingosine (R01498, EC 3.2.1.45). Catalysed by glucosylceramidase: GBA1 (118848762); non-lysosomal glucosylceramidase: GBA2 (118831023).
- Lactosylceramide => Glucosylceramide. Lactosylceramide + H2O <=> Glucosylceramide + D-Galactose (R03355, EC 3.2.1.23). Catalysed by beta-galactosidase: GLB1 (118850543).
- Lactosylceramide => Lactosylceramide sulfate. 3'-Phosphoadenylyl sulfate + Lactosylceramide <=> Adenosine 3',5'-bisphosphate + Lactosylceramide sulfate (R12960, EC 2.8.2.11). Catalysed by galactosylceramide sulfotransferase: 118834601.
- Lactosylceramide sulfate => Lactosylceramide. Lactosylceramide sulfate + H2O <=> Lactosylceramide + Sulfate (R12961, EC 3.1.6.8). Catalysed by arylsulfatase A: ARSA.
- Lactosylceramide sulfate => Gangliotriaosylceramide-II3 sulfate. UDP-N-acetyl-D-galactosamine + Lactosylceramide sulfate <=> UDP + Gangliotriaosylceramide-II3 sulfate (R12962, EC 2.4.1.92). Catalysed by (N-Acetylneuraminyl)-galactosylglucosylceramide N-acetylgalactosaminyltransferase: B4GALNT1 (118851807).
- Gangliotriaosylceramide-II3 sulfate => Lactosylceramide sulfate. Gangliotriaosylceramide-II3 sulfate + H2O <=> Lactosylceramide sulfate + N-Acetyl-D-galactosamine (R12963, EC 3.2.1.52). Catalysed by hexosaminidase: HEXA (118828716), HEXB (118853482).
- Sphingosine 1-phosphate => Sphingosine. Sphingosine 1-phosphate + H2O <=> Sphingosine + Orthophosphate (R06521, EC 3.1.3.4). Catalysed by phospholipid phosphatase: PLPP3, PLPP1, PLPP2; sphingosine-1-phosphate phosphatase 1: SGPP1; sphingosine-1-phosphate phosphotase 2: SGPP2.
- GM4 => Galactosylceramide. Galactosylceramide + N-Acetylneuraminate <=> GM4 + H2O (R04018, EC 3.2.1.18). Catalysed by sialidase-1: NEU1 (118858817); sialidase-2/3/4: NEU3 (118839525), NEU4 (118845614), NEU2 (118858735).
- Globoside => alpha-D-Galactosyl-(1->4)-beta-D-galactosyl-(1->4)-beta-D-glucosyl-(1<->1)-ceramide. alpha-D-Galactosyl-(1->4)-beta-D-galactosyl-(1->4)-beta-D-glucosyl-(1<->1)-ceramide + N-Acetyl-D-galactosamine <=> Globoside + H2O (R04184, EC 3.2.1.52). Catalysed by hexosaminidase: HEXA, HEXB.
- alpha-D-Galactosyl-(1->4)-beta-D-galactosyl-(1->4)-beta-D-glucosyl-(1<->1)-ceramide => Lactosylceramide. alpha-D-Galactosyl-(1->4)-beta-D-galactosyl-(1->4)-beta-D-glucosyl-(1<->1)-ceramide + H2O <=> D-Galactose + Lactosylceramide (R03618, EC 3.2.1.22). Catalysed by alpha-galactosidase: GLA.
- D-Galactosyl-N-acetyl-D-galactosaminyl-(N-acetylneuraminyl)-D-galactosyl-D-glucosylceramide => N-Acetyl-D-galactosaminyl-(N-acetylneuraminyl)-D-galactosyl-D-glucosylceramide. D-Galactosyl-N-acetyl-D-galactosaminyl-(N-acetylneuraminyl)-D-galactosyl-D-glucosylceramide + H2O <=> N-Acetyl-D-galactosaminyl-(N-acetylneuraminyl)-D-galactosyl-D-glucosylceramide + D-Galactose (R04633, EC 3.2.1.23). Catalysed by beta-galactosidase: GLB1.
- N-Acetyl-D-galactosaminyl-(N-acetylneuraminyl)-D-galactosyl-D-glucosylceramide => GM3. N-Acetyl-D-galactosaminyl-(N-acetylneuraminyl)-D-galactosyl-D-glucosylceramide + H2O <=> GM3 + N-Acetyl-D-galactosamine (R04586, EC 3.2.1.52). Catalysed by hexosaminidase: HEXA, HEXB.
- GM3 => Lactosylceramide. Lactosylceramide + N-Acetylneuraminate <=> GM3 + H2O (R03491, EC 3.2.1.18). Catalysed by sialidase-1: NEU1; sialidase-2/3/4: NEU3, NEU4, NEU2.
- GA1 => GA2. GA1 + H2O <=> GA2 + D-Galactose (R05112, EC 3.2.1.23). Catalysed by beta-galactosidase: GLB1.
- GA2 => Lactosylceramide. GA2 + H2O <=> Lactosylceramide + N-Acetyl-D-galactosamine (R03492, EC 3.2.1.52). Catalysed by hexosaminidase: HEXA, HEXB.
- D-Glucosylsphingosine => Sphingosine. D-Glucosylsphingosine + H2O <=> D-Glucose + Sphingosine (R13178, EC 3.2.1.45). Catalysed by glucosylceramidase: GBA1; non-lysosomal glucosylceramidase: GBA2.

[Other genes on the map]
- PSAP (118828113): saposin [K12382]
- GM2A (118844920): ganglioside GM2 activator [K12383]

The pathway described above: Sphingolipid metabolism - Trichosurus vulpecula (common brushtail)
KEGG pathway tvp00600
Class: Metabolism > Lipid metabolism

[Modules complete in this genome]
- Lactosylceramide biosynthesis (M00066)
- Sphingosine biosynthesis (M00099)
- Sphingosine degradation (M00100)
- Sulfoglycolipids biosynthesis, ceramide/1-alkyl-2-acylglycerol => sulfatide/seminolipid (M00067)
- Ceramide biosynthesis (M00094)
